5-phospho-alpha-D-ribose 1-diphosphate biosynthesis in Streptococcus pantholopis

Class: Metabolic intermediate biosynthesis. Proteins placed by automatic annotation (unreviewed entries).

Sub-pathway: 5-phospho-alpha-D-ribose 1-diphosphate from D-ribose 5-phosphate (route I)
Step 1 of 1: ribose-phosphate diphosphokinase (EC 2.7.6.1). Genes: prs (A0O21_04290, A0A172Q784), prs (A0O21_09865, A0A172Q9Y2)
  D-ribose 5-phosphate + ATP = 5-phospho-alpha-D-ribose 1-diphosphate + AMP + H(+) [RHEA:15609]

Not placed at a step:
Member: phosphopentomutase (EC 5.4.2.7). Genes: deoB (A0O21_05245, A0A172Q7M7)
  2-deoxy-alpha-D-ribose 1-phosphate = 2-deoxy-D-ribose 5-phosphate [RHEA:27658]
  alpha-D-ribose 1-phosphate = D-ribose 5-phosphate [RHEA:18793]
